Organism: Theobroma cacao. Proteins placed by automatic annotation (unreviewed entries).

Sub-pathway: acetoacetate and fumarate from L-phenylalanine
Step 4 of 6: homogentisate 1,2-dioxygenase (EC 1.13.11.5). Genes: TCM_031685 (A0A061F763)
  homogentisate + O2 = 4-maleylacetoacetate + H(+) [RHEA:15449]
Step 6 of 6: fumarylacetoacetase (EC 3.7.1.2). Genes: TCM_030354 (A0A061GH22)
  4-fumarylacetoacetate + H2O = acetoacetate + fumarate + H(+) [RHEA:10244]

Pathway: L-phenylalanine degradation (amino-acid degradation) in Theobroma cacao.
